MapMan bin: Protein modification > phosphorylation > CAMK protein kinase superfamily > protein kinase (PEPRK)
Species: Solanum lycopersicum
Database: MapMan bin assignment (PLAZA 5.0)
Identifier: 18.4.5.6
Parent bin: Protein modification > phosphorylation > CAMK protein kinase superfamily

Genes assigned to this bin (3):
- Solyc01g081290.4
- LOC101261589 (calcium-dependent protein kinase 26)
- LOC101251040 (serine/threonine-protein kinase PEPKR2-like)
